Organism: Tetradesmus obliquus. Proteins placed by automatic annotation (unreviewed entries).

Other members. Genes: BQ4739_LOCUS10412 (A0A383W0J1)

Pathway: oxylipin biosynthesis (lipid metabolism) in Tetradesmus obliquus.
